Pathway: cyclophosphamide pharmacokinetics pathway
Species: Heterocephalus glaber
Database: Rat Genome Database Pathway Ontology annotations
Description: The pathway of processing - absorption, distribution, metabolism or elimination - of cyclophosphamide. It is a prodrug that has to be converted to its metabolite - 4-hydroxy cyclophosphamide, to exhibit chemotherapeutic activity. Genetic variations can result in changes in the availability of the drug.
Identifier: PW:0002108
Parent terms: is a cyclophosphamide drug pathway
Evidence codes: ISO sequence orthology

Genes annotated directly (1):
- LOC101706446 (aldehyde dehydrogenase 1A1): ISO from SMPDB
